A KEGG organism pathway
Organism: Botrytis cinerea (gray mold) (Eukaryotes > Fungi > Ascomycetes > Leotiomycetes)
Derived from the reference map by orthology, which does not show that the pathway is active here.

## Interactions and regulation (reference wiring, genes placed by orthology)
Sirolimus (JAN/USAN/INN) is linked to BCIN_01g11360 [MTOR] (relation type not given).
BCIN_01g11360 [MTOR] activates the complex of BCIN_08g06600 [SNRPD3] + BCIN_05g04850 [SIN3A].
BCIN_15g00810 [WSC]/BCIN_06g01890 [WSC] indirectly activates Bcpkc1.
Bcpkc1 activates Bcbck1 by phosphorylation.
Bcbck1 activates Bcmkk1 by phosphorylation.
Bcmkk1 activates bmp3 by phosphorylation.
Bchhk5 indirectly inhibits Brrg1.
Brrg1 indirectly activates bos5.
bos5 activates Bcsak1 by phosphorylation.
Bcsak1 indirectly activates Bcckb2/Bcckb1/BCIN_05g05400 [CSNK2A].
Bcfis1 activates Bcdnm1.
Bcdnm1 activates BCIN_11g05150 [ATG11].
The complex of BCIN_07g05250 [MDM34] + BCIN_08g05260 [MDM10] + BCIN_05g04150 [MDM12] + Bcmmm1 activates Bcdnm1.

## Genes
BCIN_01g11360: hypothetical protein [K07203; EC 2.7.11.1]
BCIN_08g06600: hypothetical protein [K11088]
BCIN_05g04850: hypothetical protein [K11644]
Bcyme1 (BCIN_05g03790): Bcyme1 [K08955; EC 3.4.24.-]
BCIN_15g00810: hypothetical protein [K11244]
BCIN_06g01890: hypothetical protein [K11244]
Bcpkc1 (BCIN_12g04680): Bcpkc1 [K02677; EC 2.7.11.13]
Bcbck1 (BCIN_02g06590): Bcbck1 [K11229; EC 2.7.11.25]
Bcmkk1 (BCIN_03g07190): Bcmkk1 [K08294; EC 2.7.12.2]
bmp3 (BCIN_09g02390): Bmp3 [K04464; EC 2.7.11.24]
Bchhk5 (BCIN_14g01870): Bchhk5 [K11231; EC 2.7.13.3]
Brrg1 (BCIN_08g01740): Brrg1 [K11233]
bos5 (BCIN_09g06900): Bos5 [K11227; EC 2.7.12.2]
Bcsak1 (BCIN_15g03580): Bcsak1 [K04441; EC 2.7.11.24]
BCIN_05g05400: hypothetical protein [K03097; EC 2.7.11.1]
Bcckb2 (BCIN_11g04810): Bcckb2 [K03115]
Bcckb1 (BCIN_11g00790): Bcckb1 [K03115]
Bcfis1 (BCIN_07g03590): Bcfis1 [K17969]
Bcdnm1 (BCIN_02g02630): Bcdnm1 [K17065; EC 3.6.5.5]
BCIN_11g05150: Bcatg11 [K08330]
BCIN_07g05250: hypothetical protein [K17775]
BCIN_08g05260: Bcmdm10 [K17774]
BCIN_05g04150: Bcmdm12 [K17765]
Bcmmm1 (BCIN_03g04230): Bcmmm1 [K17764]
Bcatg8 (BCIN_02g02570): Bcatg8 [K08341]
bpk3 (BCIN_07g00720): Bpk3 [K08269; EC 2.7.11.1]
BCIN_01g07930: hypothetical protein [K19717]
Bcptc6 (BCIN_02g02840): Bcptc6 [K19708; EC 3.1.3.16, 3.1.3.43]
Bcmss4 (BCIN_02g04880): Bcmss4 [K00889; EC 2.7.1.68]
BCIN_03g04950: hypothetical protein [K18191]
Bcmip1 (BCIN_08g06200): Bcmip1 [K02332; EC 2.7.7.7]
BCIN_05g03270: hypothetical protein [K17800]
Bcubp3 (BCIN_09g00240): Bcubp3 [K11841; EC 3.4.19.12]

This pathway is Mitophagy - yeast - Botrytis cinerea (gray mold).
KEGG pathway bfu04139
Class: Cellular Processes > Transport and catabolism

Mitophagy, which refers to the selective elimination of impaired or excessive mitochondria, is considered to be the main mechanism for mitochondria quality and quantity control. In yeast, oxidative stress or inhibition of TOR induces expression of Agt32, the indispensable mitochondrial outer membrane receptor. Direct phosphorylation of Atg32 by CK2 triggers mitophagy, and two mitogen-activated protein kinase (MAPK) signal transduction pathways are also important in this process. Atg11 is an adaptor protein for selective autophagy, and recruits the cargo to the phagophore assembly site (PAS), where the autophagosome is generated. Then Atg32-Atg8 interaction enhances the formation of the autophagosome surrounding the mitochondria, which finally fuses with vacuoles for degradation. Atg32-Atg11 interaction may also be regulated by Yme1-mediated processing of Atg32, as well as by mitochondrial fission machinery. Some factors have been suggested to positively or negatively regulate the mitophagy via different mechanisms, including Atg1, Atg33, Mss4, Fmc1, Mdm38, Mip1, and Ubp3-Bre5 deubiquitination complex.
